AA85G00014 targets
Aethionema arabicum, PlantRegMap

Method: promoter motif matches that lie in conserved elements or pass the FunTFBS conservation filter

Targets with a functional binding site (FunTFBS) (13):
AA54G00414, AA26G00384, AA14G00092, AA19G00215, AA27G00063, AA50G00063, AA25G00134, AA32G01223, AA3G00136, AA39G00465, AA26G00289, AA50G00064, AA816G00002

Targets with a motif in a conserved element (202):
AA15G00090, AA53G00720, AA44G00232, AA31G00286, AA53G01312, AA26G00407, AA25G00146, AA11G00128, AA312G00006, AA32G01045, AA46G00063, AA3G00205, AA32G00898, AA27G00163, AA53G01371, AA102G00004, AA30G00012, AA111G00007, AA30G00142, AA32G00422, AA39G00669, AA61G00665, AA60G00209, AA64G00018, AA27G00162,
AA65G00108, AA11G00135, AA32G01052, AA8G00188, AA1G00165, AA12G00030, AA133G00011, AA43G00029, AA21G00267, AA5G00029, AA8G00085, AA10G00209, AA26G00440, AA46G00054, AA77G00005, AA26G00310, AA336G00003, AA57G00063, AA32G00272, AA164G00006, AA21G00192, AA31G00463, AA131G00005, AA11G00134, AA21G00062,
AA4G00119, AA27G00156, AA44G00347, AA10G00090, AA57G00069, AA31G00611, AA2G00037, AA31G00030, AA32G01053, AA57G00036, AA11G00136, AA236G00003, AA48G00020, AA33G00287, AA8G00167, AA74G00028, AA37G00052, AA14G00012, AA16G00088, AA93G00121, AA10G00039, AA33G00183, AA89G00052, AA44G00251, AA61G00362,
AA40G00378, AA10G00465, AA3G00326, AA172G00008, AA27G00160, AA32G01129, AA32G00739, AA31G00541, AA53G00721, AA29G00212, AA53G01086, AA9G00013, AA37G00181, AA87G00039, AA53G01080, AA3G00204, AA26G00570, AA39G00525, AA87G00024, AA32G00633, AA4G00052, AA37G00150, AA31G00462, AA341G00006, AA39G00211,
AA148G00007, AA25G00147, AA10G00321, AA104G00009, AA65G00258, AA39G00446, AA271G00005, AA5G00089, AA44G00060, AA44G00599, AA10G00362, AA93G00236, AA275G00003, AA40G00048, AA1G00071, AA53G01083, AA46G00053, AA26G00400, AA3G00115, AA8G00299, AA13G00056, AA40G00049, AA11G00130, AA6G00136, AA40G00499,
AA44G00187, AA96G00112, AA53G01172, AA37G00173, AA33G00322, AA27G00159, AA65G00368, AA44G00731, AA61G00664, AA10G00464, AA1208G00001, AA65G00253, AA32G00310, AA17G00055, AA154G00015, AA10G00246, AA32G00205, AA65G00015, AA8G00156, AA110G00014, AA26G00738, AA19G00234, AA31G00273, AA27G00161, AA39G00322,
AA17G00056, AA87G00066, AA4G00197, AA57G00106, AA815G00001, AA32G00523, AA11G00129, AA4G00195, AA27G00157, AA41G00008, AA54G00182, AA57G00313, AA44G00388, AA19G00137, AA27G00158, AA93G00135, AA39G00028, AA3G00017, AA61G00042, AA15G00282, AA57G00166, AA4G00080, AA6G00174, AA32G00907, AA10G00440,
AA57G00428, AA53G00906, AA29G00175, AA61G00339, AA48G00021, AA136G00006, AA341G00007, AA5G00215, AA10G00148, AA31G00310, AA123G00099, AA26G00739, AA11G00137, AA36G00039, AA53G01357, AA102G00289, AA23G00099, AA39G00772, AA31G00802, AA38G00071, AA11G00131, AA27G00002, AA87G00248, AA1G00118, AA33G00265,
AA44G00389, AA96G00119
